Roseitalea-porphyridii (paromita98/RECONSTRUCTION-OF-GENOME-SCALE-METABOLIC-MODEL): phosphatidate biosynthesis (yeast)
Organism: Roseitalea porphyridii
38 reactions and 1 gene.

reaction | equation | compartment | EC | gene rule | PMID
rxn00611_c0: sn-Glycerol-3-phosphate:NAD+ 2-oxidoreductase | H+ + NADH + Glycerone-phosphate → NAD + Glycerol-3-phosphate | cytosol | 1.1.1.94 | NZ_CP036532_1_3461077_3462036 | -
rxn07173_c0: Acyl-CoA:sn-glycerol-3-phosphate 2-O-acyltransferase | Glycerol-3-phosphate + Acyl-CoA → CoA + 2-Acyl-sn-glycerol 3-phosphate | cytosol | 2.3.1.15 | - | -
rxn06141_c0: Acyl-CoA:2-acyl-sn-glycerol-3-phosphate O-acyltransferase | Acyl-CoA + 2-Acyl-sn-glycerol 3-phosphate → H+ + CoA + 1,2-diacyl-sn-glycerol 3-phosphate | cytosol | 2.3.1.51 | - | -
rxn08546_c0: glycerol-3-phosphate acyltransferase (C12:0) | Glycerol-3-phosphate + Dodecanoyl-ACP → ACP + 1-dodecanoyl-sn-glycerol 3-phosphate | cytosol | 2.3.1.15 | - | -
rxn08084_c0: 1-tetradecanoyl-sn-glycerol 3-phosphate O-acyltransferase (n-C14:0) | H+ + Myristoyl-ACP + 1-tetradecanoyl-sn-glycerol 3-phosphate ⇌ ACP + 1,2-ditetradecanoyl-sn-glycerol 3-phosphate | cytosol | 2.3.1.51 | - | -
rxn08547_c0: glycerol-3-phosphate acyltransferase (C14:0) | Glycerol-3-phosphate + Myristoyl-ACP ⇌ ACP + 1-tetradecanoyl-sn-glycerol 3-phosphate | cytosol | 2.3.1.15 | - | -
rxn10212_c0: myristoyl-1-acylglycerol-3-phosphate O-acyltransferase | H+ + Myristoyl-CoA + 1-tetradecanoyl-sn-glycerol 3-phosphate → CoA + 1,2-ditetradecanoyl-sn-glycerol 3-phosphate | cytosol | 2.3.1.51 | - | -
rxn08083_c0: 1-tetradecanoyl-sn-glycerol 3-phosphate O-acyltransferase (n-C12:0) | H+ + Dodecanoyl-ACP + 1-dodecanoyl-sn-glycerol 3-phosphate → ACP + 1,2-didodecanoyl-sn-glycerol 3-phosphate | cytosol | 2.3.1.51 | - | -
rxn08548_c0: glycerol-3-phosphate acyltransferase (C14:1) | H+ + Glycerol-3-phosphate + Tetradecenoyl-ACP → ACP + 1-tetradec-7-enoyl-sn-glycerol 3-phosphate | cytosol | 2.3.1.15 | - | -
rxn08085_c0: 1-tetradec-7-enoyl-sn-glycerol 3-phosphate O-acyltransferase (n-C14:1) | Tetradecenoyl-ACP + 1-tetradec-7-enoyl-sn-glycerol 3-phosphate → ACP + 1,2-ditetradec-7-enoyl-sn-glycerol 3-phosphate | cytosol | 2.3.1.51 | - | -
rxn08549_c0: glycerol-3-phosphate acyltransferase (C16:0) | H+ + Glycerol-3-phosphate + Palmitoyl-ACP → ACP + 1-hexadecanoyl-sn-glycerol 3-phosphate | cytosol | 2.3.1.15 | - | -
rxn08086_c0: 1-hexadecanoyl-sn-glycerol 3-phosphate O-acyltransferase (n-C16:0) | Palmitoyl-ACP + 1-hexadecanoyl-sn-glycerol 3-phosphate → ACP + 1,2-dihexadecanoyl-sn-glycerol 3-phosphate | cytosol | 2.3.1.51 | - | -
rxn10202_c0: glycerol-3-phosphate: acyl-coa acyltransferase (16:0) | CoA + 1-hexadecanoyl-sn-glycerol 3-phosphate → H+ + Glycerol-3-phosphate + Palmitoyl-CoA | cytosol | 2.3.1.15 | - | -
rxn08550_c0: glycerol-3-phosphate acyltransferase (C16:1) | H+ + Glycerol-3-phosphate + Hexadecenoyl-ACP → ACP + 1-hexadec-9-enoyl-sn-glycerol 3-phosphate | cytosol | 2.3.1.15 | - | -
rxn08087_c0: 1-hexadec-7-enoyl-sn-glycerol 3-phosphate O-acyltransferase (n-C16:1) | Hexadecenoyl-ACP + 1-hexadec-9-enoyl-sn-glycerol 3-phosphate → ACP + 1,2-dihexadec-9-enoyl-sn-glycerol 3-phosphate | cytosol | 2.3.1.51 | - | -
rxn08551_c0: glycerol-3-phosphate acyltransferase (C18:0) | Glycerol-3-phosphate + Octadecanoyl-ACP → ACP + 1-octadecanoyl-sn-glycerol 3-phosphate | cytosol | 2.3.1.15 | - | -
rxn08088_c0: 1-octadecanoyl-sn-glycerol 3-phosphate O-acyltransferase (n-C18:0) | H+ + Octadecanoyl-ACP + 1-octadecanoyl-sn-glycerol 3-phosphate → ACP + 1,2-dioctadecanoyl-sn-glycerol 3-phosphate | cytosol | 2.3.1.51 | - | -
rxn10213_c0: stearoyl-1-acylglycerol-3-phosphate O-acyltransferase | H+ + strcoa + 1-octadecanoyl-sn-glycerol 3-phosphate → CoA + 1,2-dioctadecanoyl-sn-glycerol 3-phosphate | cytosol | 2.3.1.51 | - | -
rxn08552_c0: glycerol-3-phosphate acyltransferase (C18:1) | H+ + Glycerol-3-phosphate + Octadecenoyl-ACP → ACP + 1-octadec-11-enoyl-sn-glycerol 3-phosphate | cytosol | 2.3.1.15 | - | -
rxn08089_c0: 1-octadec-7-enoyl-sn-glycerol 3-phosphate O-acyltransferase (n-C18:1) | Octadecenoyl-ACP + 1-octadec-11-enoyl-sn-glycerol 3-phosphate → ACP + 1,2-dioctadec-11-enoyl-sn-glycerol 3-phosphate | cytosol | 2.3.1.51 | - | -
rxn10203_c0: myristoyl-glycerol-3-phosphate O-acyltransferase | Glycerol-3-phosphate + Myristoyl-CoA → CoA + 1-tetradecanoyl-sn-glycerol 3-phosphate | cytosol | 2.3.1.15 | - | -
rxn10204_c0: acyl-CoA:sn-glycerol-3-phosphate 1-O-acyltransferase | Glycerol-3-phosphate + strcoa → CoA + 1-octadecanoyl-sn-glycerol 3-phosphate | cytosol | 2.3.1.15 | - | -
rxn10205_c0: isoheptadecanoyl-glycerol-3-phosphate O-acyltransferase | Glycerol-3-phosphate + fa11coa → CoA + 1-isoheptadecanoyl-sn-glycerol 3-phosphate | cytosol | 2.3.1.15 | - | -
rxn10214_c0: isoheptadecanoyl-1-acylglycerol-3-phosphate O-acyltransferase | fa11coa + 1-isoheptadecanoyl-sn-glycerol 3-phosphate → H+ + CoA + 1,2-diisoheptadecanoyl-sn-glycerol 3-phosphate | cytosol | 2.3.1.51 | - | -
rxn10206_c0: anteisoheptadecanoyl-glycerol-3-phosphate O-acyltransferase | Glycerol-3-phosphate + fa12coa → CoA + 1-anteisoheptadecanoyl-sn-glycerol 3-phosphate | cytosol | 2.3.1.15 | - | -
rxn10215_c0: anteisoheptadecanoyl-1-acylglycerol-3-phosphate O-acyltransferase | fa12coa + 1-anteisoheptadecanoyl-sn-glycerol 3-phosphate → H+ + CoA + 1,2-dianteisoheptadecanoyl-sn-glycerol 3-phosphate | cytosol | 2.3.1.51 | - | -
rxn10207_c0: isotetradecanoyl-glycerol-3-phosphate O-acyltransferase | Glycerol-3-phosphate + fa1coa → CoA + 1-isotetradecanoyl-sn-glycerol 3-phosphate | cytosol | 2.3.1.15 | - | -
rxn10216_c0: isotetradecanoyl-1-acylglycerol-3-phosphate O-acyltransferase | fa1coa + 1-isotetradecanoyl-sn-glycerol 3-phosphate → H+ + CoA + 1,2-diisotetradecanoyl-sn-glycerol 3-phosphate | cytosol | 2.3.1.51 | - | -
rxn10208_c0: isopentadecanoyl-glycerol-3-phosphate O-acyltransferase | Glycerol-3-phosphate + fa3coa → CoA + 1-isopentadecanoyl-sn-glycerol 3-phosphate | cytosol | 2.3.1.15 | - | -
rxn10217_c0: isopentadecanoyl-1-acylglycerol-3-phosphate O-acyltransferase | fa3coa + 1-isopentadecanoyl-sn-glycerol 3-phosphate → H+ + CoA + 1,2-diisopentadecanoyl-sn-glycerol 3-phosphate | cytosol | 2.3.1.51 | - | -
rxn10209_c0: anteisopentadecanoyl-glycerol-3-phosphate O-acyltransferase | Glycerol-3-phosphate + fa4coa → CoA + 1-anteisopentadecanoyl-sn-glycerol 3-phosphate | cytosol | 2.3.1.15 | - | -
rxn10218_c0: anteisopentadecanoyl-1-acylglycerol-3-phosphate O-acyltransferase | fa4coa + 1-anteisopentadecanoyl-sn-glycerol 3-phosphate → H+ + CoA + 1,2-dianteisopentadecanoyl-sn-glycerol 3-phosphate | cytosol | 2.3.1.51 | - | -
rxn10210_c0: isohexadecanoyl-glycerol-3-phosphate O-acyltransferase | Glycerol-3-phosphate + fa6coa → CoA + 1-isohexadecanoyl-sn-glycerol 3-phosphate | cytosol | 2.3.1.15 | - | -
rxn10219_c0: isohexadecanoyl-1-acylglycerol-3-phosphate O-acyltransferase | fa6coa + 1-isohexadecanoyl-sn-glycerol 3-phosphate → H+ + CoA + 1,2-diisohexadecanoyl-sn-glycerol 3-phosphate | cytosol | 2.3.1.51 | - | -
rxn10211_c0: palmitoyl-1-acylglycerol-3-phosphate O-acyltransferase | Palmitoyl-CoA + 1-hexadecanoyl-sn-glycerol 3-phosphate → CoA + 1,2-dihexadecanoyl-sn-glycerol 3-phosphate | cytosol | 2.3.1.51 | - | -
rxn02410_c0: 1-Palmitoylglycerol-3-phosphate:NADP+ oxidoreductase | NADP + 1-Palmitoylglycerol 3-phosphate ⇌ NADPH + Palmitoylglycerone phosphate | cytosol | 1.1.1.101 | - | -
rxn05919_c0: Acyl-CoA:glycerone-phosphate O-acyltransferase | Glycerone-phosphate + Acyl-CoA → CoA + Acylglycerone phosphate | cytosol | 2.3.1.42 | - | -
rxn06663_c0: rxn06663 | NADP + 1-Alkyl-sn-glycero-3-phosphate ⇌ H+ + NADPH + O-Alkylglycerone phosphate | cytosol | 1.1.1.101 | - | -